Limonene and pinene degradation - Mycolicibacterium anyangense
KEGG pathway many00903
Organism: Mycolicibacterium anyangense (Prokaryotes > Bacteria > Actinomycetota > Mycolicibacterium)
Projected from a reference pathway through KEGG orthologs, so not all of it need apply to this organism.
Class: Metabolism > Metabolism of terpenoids and polyketides

Reactions:
  Perillyl aldehyde => Perillic acid. Perillyl aldehyde + H2O + NAD+ <=> Perillic acid + NADH + H+ (R06366, EC 1.2.1.3). Catalysed by aldehyde dehydrogenase (NAD+): MANY_01660, MANY_02130, MANY_04840, MANY_08400, MANY_14940, MANY_15860, MANY_24610, MANY_24850, MANY_32000, MANY_41320, MANY_42480, MANY_43730.
  (R)-Limonene => Limonene-1,2-epoxide. (R)-Limonene + NADH + Oxygen + H+ <=> Limonene-1,2-epoxide + NAD+ + H2O (R06398, EC 1.14.13.107). Catalysed by limonene 1,2-monooxygenase: MANY_33580.
  Limonene-1,2-epoxide => Limonene-1,2-diol. Limonene-1,2-epoxide + H2O <=> Limonene-1,2-diol (R05784, EC 3.3.2.8). Catalysed by limonene-1,2-epoxide hydrolase: MANY_06810, MANY_30900.
  (S)-Limonene => (4S)-Limonene-1,2-epoxide. (S)-Limonene + NADH + H+ + Oxygen <=> (4S)-Limonene-1,2-epoxide + NAD+ + H2O (R09385, EC 1.14.13.107). Catalysed by limonene 1,2-monooxygenase: MANY_33580.
  (4S)-Limonene-1,2-epoxide => (1R,2R,4S)-Limonene-1,2-diol. (4S)-Limonene-1,2-epoxide + H2O <=> (1R,2R,4S)-Limonene-1,2-diol (R09387, EC 3.3.2.8). Catalysed by limonene-1,2-epoxide hydrolase: MANY_06810, MANY_30900.
  (S)-Limonene => (4S)-Limonene-1,2-epoxide. (S)-Limonene + NADPH + Oxygen + H+ <=> (4S)-Limonene-1,2-epoxide + NADP+ + H2O (R09389, EC 1.14.13.107). Catalysed by limonene 1,2-monooxygenase: MANY_33580.
  (R)-Limonene => Limonene-1,2-epoxide. (R)-Limonene + NADPH + Oxygen + H+ <=> Limonene-1,2-epoxide + NADP+ + H2O (R09393, EC 1.14.13.107). Catalysed by limonene 1,2-monooxygenase: MANY_33580.
